Organism: Erithacus rubecula. Proteins placed by automatic annotation (unreviewed entries).

Sub-pathway: phosphatidylcholine from phosphocholine
Step 1 of 2: choline-phosphate cytidylyltransferase (EC 2.7.7.15). Genes: Pcyt1a (ERIRUB_R00308, A0A7K7G974), Pcyt1b (ERIRUB_R03360, A0A7K7GXP4)
  phosphocholine + CTP + H(+) = CDP-choline + diphosphate [RHEA:18997]

Not placed at a step:
Member. Genes: Pemt (ERIRUB_R02818, A0A7K7GED9)
  1,2-di-(9Z,12Z-octadecadienoyl)-sn-glycero-3-phospho-N-methylethanolamine + S-adenosyl-L-methionine = 1,2-di-(9Z,12Z-octadecadienoyl)-sn-glycero-3-phospho-N,N-dimethylethanolamine + S-adenosyl-L-homocysteine + H(+) [RHEA:70743]
  1-hexadecanoyl-2-(4Z,7Z,10Z,13Z,16Z,19Z-docosahexaenoyl)-sn-glycero-3-phospho-N,N-dimethylethanolamine + S-adenosyl-L-methionine = 1-hexadecanoyl-2-(4Z,7Z,10Z,13Z,16Z,19Z-docosahexaenoyl)-sn-glycero-3-phosphocholine + S-adenosyl-L-homocysteine + H(+) [RHEA:70771]
  1,2-di-(9Z,12Z-octadecadienoyl)-sn-glycero-3-phosphoethanolamine + S-adenosyl-L-methionine = 1,2-di-(9Z,12Z-octadecadienoyl)-sn-glycero-3-phospho-N-methylethanolamine + S-adenosyl-L-homocysteine + H(+) [RHEA:70739]
  1,2-di-(9Z,12Z,15Z-octadecatrienoyl)-sn-glycero-3-phosphoethanolamine + S-adenosyl-L-methionine = 1,2-di-(9Z,12Z,15Z-octadecatrienoyl)-sn-glycero-3-phospho-N-methylethanolamine + S-adenosyl-L-homocysteine + H(+) [RHEA:70751]
  1,2-di-(9Z-octadecenoyl)-sn-glycero-3-phospho-N,N-dimethylethanolamine + S-adenosyl-L-methionine = 1,2-di-(9Z-octadecenoyl)-sn-glycero-3-phosphocholine + S-adenosyl-L-homocysteine + H(+) [RHEA:70623]
  1,2-di-(9Z-octadecenoyl)-sn-glycero-3-phosphoethanolamine + S-adenosyl-L-methionine = 1,2-di-(9Z-octadecenoyl)-sn-glycero-3-phospho-N-methylethanolamine + S-adenosyl-L-homocysteine + H(+) [RHEA:70619]
  1,2-di-(9Z-octadecenoyl)-sn-glycero-3-phospho-N-methylethanolamine + S-adenosyl-L-methionine = 1,2-di-(9Z-octadecenoyl)-sn-glycero-3-phospho-N,N-dimethylethanolamine + S-adenosyl-L-homocysteine + H(+) [RHEA:46112]
  1,2-di-(9Z,12Z,15Z-octadecatrienoyl)-sn-glycero-3-phospho-N-methylethanolamine + S-adenosyl-L-methionine = 1,2-di-(9Z,12Z,15Z-octadecatrienoyl)-sn-glycero-3-phospho-N,N-dimethylethanolamine + S-adenosyl-L-homocysteine + H(+) [RHEA:70755]
  1-hexadecanoyl-2-(4Z,7Z,10Z,13Z,16Z,19Z-docosahexaenoyl)-sn-glycero-3-phosphoethanolamine + S-adenosyl-L-methionine = 1-hexadecanoyl-2-(4Z,7Z,10Z,13Z,16Z,19Z-docosahexaenoyl)-sn-glycero-3-phospho-N-methylethanolamine + S-adenosyl-L-homocysteine + H(+) [RHEA:70763]
  1-hexadecanoyl-2-(4Z,7Z,10Z,13Z,16Z,19Z-docosahexaenoyl)-sn-glycero-3-phospho-N-methylethanolamine + S-adenosyl-L-methionine = 1-hexadecanoyl-2-(4Z,7Z,10Z,13Z,16Z,19Z-docosahexaenoyl)-sn-glycero-3-phospho-N,N-dimethylethanolamine + S-adenosyl-L-homocysteine + H(+) [RHEA:70767]
  1,2-di-(9Z,12Z,15Z-octadecatrienoyl)-sn-glycero-3-phospho-N,N-dimethylethanolamine + S-adenosyl-L-methionine = 1,2-di-(9Z,12Z,15Z-octadecatrienoyl)-sn-glycero-3-phosphocholine + S-adenosyl-L-homocysteine + H(+) [RHEA:70759]
  1,2-di-(9Z,12Z-octadecadienoyl)-sn-glycero-3-phospho-N,N-dimethylethanolamine + S-adenosyl-L-methionine = 1,2-di-(9Z,12Z-octadecadienoyl)-sn-glycero-3-phosphocholine + S-adenosyl-L-homocysteine + H(+) [RHEA:70747]

Pathway: phosphatidylcholine biosynthesis (phospholipid metabolism) in Erithacus rubecula.
